A KEGG organism pathway
Organism: Australozyma saopauloensis (Eukaryotes > Fungi > Ascomycetes > Pichiomycetes)
Genes are placed on KEGG's reference pathway by orthology. The organism may not use every step.

Reaction sequence 1
(1) Pyruvate + Thiamin diphosphate => 2-(alpha-Hydroxyethyl)thiamine diphosphate. Pyruvate + Thiamin diphosphate <=> 2-(alpha-Hydroxyethyl)thiamine diphosphate + CO2 (R00014, EC 1.2.4.1). Catalysed by pyruvate dehydrogenase E1 component subunit alpha: PDA1 (88172461); pyruvate dehydrogenase E1 component subunit beta: PDB1 (88173561).
(2) 2-(alpha-Hydroxyethyl)thiamine diphosphate + Enzyme N6-(lipoyl)lysine <=> [Dihydrolipoyllysine-residue acetyltransferase] S-acetyldihydrolipoyllysine + Thiamin diphosphate (R03270, EC 1.2.4.1). Catalysed by pyruvate dehydrogenase E1 component subunit alpha: PDA1; pyruvate dehydrogenase E1 component subunit beta: PDB1.
(3) [Dihydrolipoyllysine-residue acetyltransferase] S-acetyldihydrolipoyllysine <=> Acetyl-CoA + Enzyme N6-(dihydrolipoyl)lysine. Acetyl-CoA + Enzyme N6-(dihydrolipoyl)lysine <=> CoA + [Dihydrolipoyllysine-residue acetyltransferase] S-acetyldihydrolipoyllysine (R02569, EC 2.3.1.12). Catalysed by pyruvate dehydrogenase E2 component (dihydrolipoyllysine-residue acetyltransferase): LAT1 (88174676).
  Alternative to steps 1-3: Pyruvate => Acetyl-CoA. Pyruvate + CoA + NAD+ <=> Acetyl-CoA + CO2 + NADH + H+ (R00209, EC 1.2.1.104). Catalysed by pyruvate dehydrogenase E1 component subunit alpha: PDA1; pyruvate dehydrogenase E1 component subunit beta: PDB1; dihydrolipoyl dehydrogenase: LPD1 (88171501); pyruvate dehydrogenase E2 component (dihydrolipoyllysine-residue acetyltransferase): LAT1.
(4) Enzyme N6-(dihydrolipoyl)lysine <=> Enzyme N6-(lipoyl)lysine. Enzyme N6-(dihydrolipoyl)lysine + NAD+ <=> Enzyme N6-(lipoyl)lysine + NADH + H+ (R07618, EC 1.8.1.4). Catalysed by dihydrolipoyl dehydrogenase: LPD1.

Further reactions
  Oxaloacetate <=> (S)-Malate. (S)-Malate + NAD+ <=> Oxaloacetate + NADH + H+ (R00342, EC 1.1.1.37). Catalysed by malate dehydrogenase: MDH1 (88172995), MDH1-1 (88173004), MDH1-3 (88175492).
  Phosphoenolpyruvate => Pyruvate. ATP + Pyruvate <=> ADP + Phosphoenolpyruvate (R00200, EC 2.7.1.40). Catalysed by pyruvate kinase: CDC19 (88171952).
  Acetyl-CoA => Acetate. Acetyl-CoA + H2O <=> CoA + Acetate (R00227, EC 3.1.2.1). Catalysed by acetyl-CoA hydrolase: ACH1 (88173862).
  Acetate <=> Acetyl adenylate. ATP + Acetate <=> Diphosphate + Acetyl adenylate (R00316, EC 6.2.1.1). Catalysed by acetyl-CoA synthetase: ACS2 (88171744), ACS1 (88172641).
  Acetyl adenylate <=> Acetyl-CoA. Acetyl adenylate + CoA <=> AMP + Acetyl-CoA (R00236, EC 6.2.1.1). Catalysed by acetyl-CoA synthetase: ACS2, ACS1.
  Acetyl-CoA => Acetoacetyl-CoA. 2 Acetyl-CoA <=> CoA + Acetoacetyl-CoA (R00238, EC 2.3.1.9). Catalysed by acetyl-CoA C-acetyltransferase: ERG10 (88175457).
  Acetyl-CoA => (R)-2-Hydroxybutane-1,2,4-tricarboxylate. Acetyl-CoA + H2O + 2-Oxoglutarate <=> (R)-2-Hydroxybutane-1,2,4-tricarboxylate + CoA (R00271, EC 2.3.3.14). Catalysed by homocitrate synthase: LYS21 (88171985), LYS22 (88175465).
  Acetyl-CoA => (S)-Malate. (S)-Malate + CoA <=> Acetyl-CoA + H2O + Glyoxylate (R00472, EC 2.3.3.9). Catalysed by malate synthase: MLS1 (88172183).
  (S)-Malate <=> Pyruvate. (S)-Malate + NAD+ <=> Pyruvate + CO2 + NADH + H+ (R00214, EC 1.1.1.38). Catalysed by malate dehydrogenase (oxaloacetate-decarboxylating): MAE1 (88173172).
  Pyruvate => Oxaloacetate. ATP + Pyruvate + HCO3- <=> ADP + Orthophosphate + Oxaloacetate (R00344, EC 6.4.1.1). Catalysed by pyruvate carboxylase: PYC2 (88173556).
  Acetyl-CoA => Malonyl-CoA. ATP + Acetyl-CoA + HCO3- <=> ADP + Orthophosphate + Malonyl-CoA (R00742, EC 6.4.1.2). Catalysed by acetyl-CoA carboxylase / biotin carboxylase 1: ACC1 (88174912).
  Acetyl-CoA => alpha-Isopropylmalate. alpha-Isopropylmalate + CoA <=> Acetyl-CoA + 3-Methyl-2-oxobutanoic acid + H2O (R01213, EC 2.3.3.13). Catalysed by 2-isopropylmalate synthase: LEU42 (88172523), LEU4 (88175828).
  (R)-Lactate => Pyruvate. (R)-Lactate + 2 Ferricytochrome c <=> Pyruvate + 2 Ferrocytochrome c + 2 H+ (R00197, EC 1.1.2.4). Catalysed by D-lactate dehydrogenase (cytochrome): DLD1 (88174720).
  Pyruvate => (R)-Lactate. Pyruvate + (R)-2-Hydroxyglutarate <=> (R)-Lactate + 2-Oxoglutarate (R11593, EC 1.1.99.40). Catalysed by (R)-2-hydroxyglutarate---pyruvate transhydrogenase: AIP2 (88173052).
  Oxaloacetate <=> Phosphoenolpyruvate. ATP + Oxaloacetate <=> ADP + Phosphoenolpyruvate + CO2 (R00341, EC 4.1.1.49). Catalysed by phosphoenolpyruvate carboxykinase (ATP): PCK1 (88175578).
  Phosphoenolpyruvate => Pyruvate. Nucleoside triphosphate + Pyruvate <=> NDP + Phosphoenolpyruvate (R02320, EC 2.7.1.40). Catalysed by pyruvate kinase: CDC19.
  (S)-Malate <=> Fumarate. (S)-Malate <=> Fumarate + H2O (R01082, EC 4.2.1.2). Catalysed by fumarate hydratase, class II: FUM12 (88172650).
  (S)-Lactate => Pyruvate. (S)-Lactate + 2 Ferricytochrome c <=> Pyruvate + 2 Ferrocytochrome c + 2 H+ (R00196, EC 1.1.2.3). Catalysed by L-lactate dehydrogenase (cytochrome): CYB2 (88175636).
  Ethanol <=> Acetaldehyde. Ethanol + NADP+ <=> Acetaldehyde + NADPH + H+ (R00746, EC 1.1.1.2). Catalysed by alcohol dehydrogenase (NADP+): PUMCH_001626 (88172691).
  Acetaldehyde <=> Acetate. Acetaldehyde + NAD+ + H2O <=> Acetate + NADH + H+ (R00710, EC 1.2.1.3). Catalysed by aldehyde dehydrogenase (NAD+): PUMCH_000497 (88171566), ALD5 (88175405), PUMCH_005058 (88176117).
  Ethanol <=> Acetaldehyde. Ethanol + NAD+ <=> Acetaldehyde + NADH + H+ (R00754, EC 1.1.1.1). Catalysed by S-(hydroxymethyl)glutathione dehydrogenase / alcohol dehydrogenase: FDH3 (88175350); alcohol dehydrogenase, propanol-preferring: ADH2 (88172741), PUMCH_002395 (88173460), ADH1 (88174337), PUMCH_003865 (88174928), PUMCH_004406 (88175466).
  (R)-S-Lactoylglutathione => (R)-Lactate. (R)-S-Lactoylglutathione + H2O <=> Glutathione + (R)-Lactate (R01736, EC 3.1.2.6). Catalysed by hydroxyacylglutathione hydrolase: GLO2 (88172858).
  Methylglyoxal <=> (S)-Lactaldehyde. (S)-Lactaldehyde + NADP+ <=> Methylglyoxal + NADPH + H+ (R02260, EC 1.1.1.283). Catalysed by NADPH-dependent methylglyoxal reductase: PUMCH_001621 (88172686), PUMCH_004657 (88175717).
  Methylglyoxal => (R)-Lactate. (R)-Lactate <=> Methylglyoxal + H2O (R09796, EC 4.2.1.130). Catalysed by D-lactate dehydratase: GLX3 (88176038).
  (R)-S-Lactoylglutathione <=> Methylglyoxal. (R)-S-Lactoylglutathione <=> Glutathione + Methylglyoxal (R02530, EC 4.4.1.5). Catalysed by lactoylglutathione lyase: GLO1 (88171093).

Name of this pathway: Pyruvate metabolism - Australozyma saopauloensis
KEGG pathway asau00620
Class: Metabolism > Carbohydrate metabolism

Modules complete in this genome
  Pyruvate oxidation, pyruvate => acetyl-CoA (M00307)
